Phosphatidylglycerol biosynthesis in Secundilactobacillus kimchicus JCM 15530

Class: Phospholipid metabolism. Proteins placed by automatic annotation (unreviewed entries).

Sub-pathway: phosphatidylglycerol from CDP-diacylglycerol
Step 1 of 2: CDP-diacylglycerol--glycerol-3-phosphate 1-phosphatidyltransferase (EC 2.7.8.5). Genes: FC96_GL002013 (A0A0R1HXH3)
  a CDP-1,2-diacyl-sn-glycerol + sn-glycerol 3-phosphate = a 1,2-diacyl-sn-glycero-3-phospho-(1'-sn-glycero-3'-phosphate) + CMP + H(+) [RHEA:12593]
